Pathway: Integrated stress response (ISR) signaling pathway - Winslowiella toletana
KEGG pathway eto04156
Organism: Winslowiella toletana (Prokaryotes > Bacteria > Enterobacteria > Winslowiella)
Derived from the reference map by orthology, which does not show that the pathway is active here.
Class: Cellular Processes > Cell growth and death

Genes
- htpG (RIN69_05820): molecular chaperone HtpG [K04079]
- RIN69_02595: tRNA-Met [K14230]
- RIN69_06855: tRNA-Met [K14230]
- RIN69_06875: tRNA-Met [K14230]
- RIN69_17990: tRNA-Met [K14230]
- RIN69_17995: tRNA-Met [K14230]
- RIN69_18000: tRNA-Met [K14230]
- RIN69_19105: tRNA-Ile [K14230]
- dnaK (RIN69_03575): molecular chaperone DnaK [K04043]
- groL (RIN69_20165): chaperonin GroEL [K04077; EC 5.6.1.7]
- RIN69_10225: gamma-glutamylcyclotransferase [K07232; EC 4.3.2.7]
